Regulon: OPUNC09G11090 targets
Species: Oryza punctata
Database: PlantRegMap
Method: promoter scan with the factor's binding motif, no further support

Genes with the motif in their promoter (1463):
OPUNC01G20570, OPUNC01G10170, EPlOPUG00000002906, OPUNC07G04970, OPUNC03G21010, OPUNC08G15460, OPUNC04G15450, EPlOPUG00000000669, OPUNC09G10250, OPUNC10G12990, OPUNC08G03420, OPUNC04G14530, OPUNC01G43540, OPUNC05G05360, OPUNC04G13150, OPUNC04G06330, OPUNC08G06280, OPUNC12G10830, OPUNC08G01250, OPUNC12G13610, OPUNC03G37360, OPUNC01G01980, OPUNC02G25890, OPUNC04G20240, OPUNC07G11880,
OPUNC04G09920, EPlOPUG00000003899, OPUNC03G07010, OPUNC01G05210, OPUNC05G20600, OPUNC03G04340, OPUNC06G21120, OPUNC04G16260, OPUNC06G13450, OPUNC01G38890, OPUNC03G15300, OPUNC01G04730, OPUNC09G18720, OPUNC12G10250, OPUNC07G14530, OPUNC05G19150, OPUNC04G17540, OPUNC01G10210, EPlOPUG00000001172, OPUNC09G07580, OPUNC10G08960, OPUNC11G06460, OPUNC01G41090, OPUNC05G00570, OPUNC09G17380,
OPUNC08G00940, OPUNC06G19820, EPlOPUG00000000969, OPUNC07G08830, OPUNC11G15980, OPUNC02G31410, OPUNC11G03480, OPUNC07G21370, OPUNC11G09210, OPUNC09G13870, OPUNC01G35280, OPUNC01G05860, OPUNC05G06330, OPUNC11G06360, OPUNC02G31730, OPUNC03G18750, OPUNC03G18450, OPUNC06G04390, OPUNC04G21730, OPUNC02G34330, OPUNC08G16570, OPUNC01G38990, OPUNC06G11890, OPUNC03G13220, OPUNC11G13660,
OPUNC03G28800, OPUNC09G16220, OPUNC05G13310, OPUNC01G21170, OPUNC05G05220, OPUNC05G21860, OPUNC12G12690, OPUNC05G14540, OPUNC07G20160, OPUNC05G17920, OPUNC12G14100, OPUNC05G22760, OPUNC04G16680, OPUNC08G04500, OPUNC11G03930, OPUNC01G37890, OPUNC10G10840, OPUNC01G29900, OPUNC05G13900, OPUNC10G15460, OPUNC12G03100, OPUNC11G06840, OPUNC03G27210, OPUNC03G09410, OPUNC02G08910,
OPUNC05G04750, OPUNC01G30590, OPUNC11G02600, OPUNC05G04530, OPUNC05G06340, OPUNC03G02230, OPUNC08G00400, OPUNC03G02330, OPUNC04G11230, OPUNC04G11350, OPUNC02G34610, OPUNC02G19410, OPUNC03G15780, EPlOPUG00000000358, OPUNC02G12040, OPUNC12G08880, OPUNC04G22500, OPUNC03G06510, OPUNC01G40870, OPUNC01G37520, OPUNC03G26990, OPUNC08G08460, OPUNC07G04800, OPUNC01G39440, OPUNC04G19250,
OPUNC08G19980, OPUNC06G20730, OPUNC12G09120, OPUNC03G14530, OPUNC07G01070, OPUNC03G13990, OPUNC07G20730, OPUNC04G11210, OPUNC07G16590, OPUNC02G05840, OPUNC01G28760, OPUNC03G36190, OPUNC06G08000, OPUNC07G01310, EPlOPUG00000000167, OPUNC11G10750, OPUNC10G10860, OPUNC08G12730, OPUNC09G07820, OPUNC03G26470, OPUNC03G26850, OPUNC02G34130, OPUNC01G36290, OPUNC04G18530, OPUNC02G25900,
OPUNC07G03210, EPlOPUG00000003005, OPUNC06G19780, OPUNC06G13070, OPUNC01G33120, OPUNC02G19730, OPUNC02G03980, EPlOPUG00000000999, OPUNC04G24270, OPUNC05G16910, OPUNC01G04850, OPUNC03G34400, EPlOPUG00000004934, OPUNC11G18360, OPUNC01G36020, OPUNC12G17920, OPUNC03G20140, OPUNC11G09750, OPUNC05G05370, OPUNC03G08030, OPUNC09G00520, OPUNC01G34820, EPlOPUG00000001808, OPUNC02G18930, OPUNC06G07750,
EPlOPUG00000004188, OPUNC05G07810, OPUNC02G21350, OPUNC06G11440, OPUNC04G14510, OPUNC01G25620, OPUNC02G28350, OPUNC01G31900, OPUNC03G37580, OPUNC05G24050, OPUNC01G22810, OPUNC01G11250, OPUNC05G04720, OPUNC03G03990, OPUNC03G03070, OPUNC04G09950, OPUNC03G15640, OPUNC01G14080, OPUNC07G20760, OPUNC12G06280, OPUNC08G20000, OPUNC08G21280, OPUNC03G22430, OPUNC01G16870, OPUNC03G08140,
OPUNC01G07730, OPUNC08G05270, OPUNC04G10740, OPUNC04G22990, OPUNC05G01570, OPUNC03G35160, OPUNC02G32940, OPUNC05G19460, OPUNC01G37980, OPUNC03G28360, OPUNC08G18450, OPUNC02G24550, OPUNC03G09580, OPUNC03G14420, OPUNC05G20370, OPUNC01G38650, OPUNC12G16010, OPUNC12G04940, OPUNC01G11050, OPUNC07G07370, OPUNC11G01200, EPlOPUG00000001810, OPUNC09G04940, OPUNC04G23940, OPUNC01G05170,
OPUNC03G26530, OPUNC05G20970, OPUNC02G04990, OPUNC04G27560, OPUNC06G12400, OPUNC02G11180, OPUNC05G03110, OPUNC01G18110, OPUNC08G08590, OPUNC03G14220, OPUNC02G09430, OPUNC08G18940, EPlOPUG00000000668, EPlOPUG00000002697, OPUNC06G14650, OPUNC04G08690, OPUNC08G01180, OPUNC01G04750, OPUNC05G05960, OPUNC02G24570, OPUNC08G09270, OPUNC02G06610, EPlOPUG00000004905, OPUNC04G02370, OPUNC05G09440,
OPUNC01G33540, OPUNC03G33410, OPUNC08G14650, OPUNC11G09540, OPUNC09G13110, OPUNC08G05280, OPUNC03G21960, OPUNC06G25470, OPUNC02G09130, OPUNC03G30010, OPUNC12G02280, OPUNC03G21800, OPUNC02G16830, OPUNC07G16080, OPUNC04G17710, OPUNC09G03840, OPUNC05G25110, OPUNC03G02660, OPUNC03G12740, OPUNC02G11340, OPUNC04G11650, OPUNC07G22940, OPUNC10G04690, OPUNC10G06870, OPUNC10G15640,
EPlOPUG00000001000, OPUNC04G09500, OPUNC09G15440, OPUNC04G14260, OPUNC06G12120, OPUNC07G06240, OPUNC08G12080, OPUNC11G14940, OPUNC03G32440, OPUNC02G15770, OPUNC03G27000, OPUNC02G01360, OPUNC03G28610, OPUNC02G18920, OPUNC12G16830, OPUNC02G13790, OPUNC12G16960, OPUNC03G13110, OPUNC10G03910, OPUNC01G15130, EPlOPUG00000000199, OPUNC04G28500, OPUNC12G04830, OPUNC01G20600, OPUNC04G25020,
OPUNC11G13550, OPUNC07G12580, OPUNC11G16800, OPUNC09G18770, OPUNC11G08780, OPUNC02G00900, OPUNC01G19140, OPUNC11G03640, OPUNC05G23960, OPUNC11G08250, OPUNC07G13630, OPUNC03G38310, OPUNC08G09960, OPUNC10G02290, OPUNC11G05010, OPUNC10G07430, OPUNC02G31960, OPUNC02G25090, OPUNC02G16100, OPUNC06G00100, OPUNC01G44600, OPUNC01G06390, OPUNC02G03030, OPUNC09G02940, OPUNC06G01600,
OPUNC07G14800, OPUNC06G19420, OPUNC04G22390, OPUNC01G05790, OPUNC09G12830, OPUNC08G16180, EPlOPUG00000000998, OPUNC07G05820, OPUNC01G16270, OPUNC02G11050, OPUNC07G15230, OPUNC03G35380, OPUNC04G09960, OPUNC01G32070, OPUNC10G03650, OPUNC10G17780, OPUNC12G14710, OPUNC12G17600, OPUNC01G25320, OPUNC09G14870, OPUNC07G00170, EPlOPUG00000001809, OPUNC02G14260, OPUNC10G04550, OPUNC03G30200,
OPUNC03G17170, OPUNC04G18870, OPUNC11G06570, OPUNC03G35460, OPUNC03G21220, OPUNC01G00710, OPUNC11G07630, OPUNC04G14300, OPUNC01G05730, OPUNC01G10960, OPUNC01G29740, OPUNC01G24080, EPlOPUG00000001918, OPUNC05G20180, OPUNC11G12290, OPUNC02G23740, OPUNC03G25090, OPUNC10G13540, OPUNC05G23660, OPUNC08G10340, OPUNC03G12700, OPUNC01G17410, OPUNC03G13330, OPUNC01G12570, OPUNC01G21890,
OPUNC06G01840, OPUNC05G17460, OPUNC06G11170, OPUNC01G11450, OPUNC03G05980, OPUNC01G29320, OPUNC02G15010, OPUNC04G21870, OPUNC01G30330, OPUNC06G20380, EPlOPUG00000003159, OPUNC05G24210, OPUNC01G42930, OPUNC01G39090, OPUNC07G16300, OPUNC09G16060, OPUNC01G40640, OPUNC11G15300, OPUNC01G21100, OPUNC07G18090, OPUNC05G18070, OPUNC12G03280, OPUNC03G02850, OPUNC04G08500, OPUNC05G02470,
OPUNC11G06920, OPUNC04G15900, OPUNC06G08920, OPUNC03G34480, OPUNC01G40020, OPUNC10G17730, OPUNC11G07950, OPUNC01G07770, OPUNC07G04250, OPUNC04G04220, OPUNC12G11550, OPUNC12G09750, OPUNC09G11660, OPUNC02G24360, OPUNC12G14550, OPUNC07G07400, OPUNC03G25770, OPUNC09G05310, OPUNC05G03290, OPUNC02G26820, OPUNC11G07640, OPUNC07G20500, OPUNC04G04090, OPUNC10G13060, OPUNC07G24460,
OPUNC06G03120, EPlOPUG00000004367, OPUNC10G13100, OPUNC07G01900, OPUNC10G12230, OPUNC11G04430, OPUNC02G26700, OPUNC03G09910, OPUNC11G15150, OPUNC07G21520, OPUNC02G21060, OPUNC03G10050, OPUNC02G18230, OPUNC08G17310, OPUNC03G08240, OPUNC02G31930, OPUNC06G10410, OPUNC02G07270, OPUNC08G14720, OPUNC03G01440, OPUNC02G30910, OPUNC03G15460, OPUNC06G25530, OPUNC05G09100, OPUNC07G21490,
OPUNC01G01320, OPUNC04G10090, OPUNC04G26930, OPUNC06G14480, OPUNC04G23090, OPUNC08G14390, OPUNC05G20150, OPUNC03G25690, OPUNC03G17080, OPUNC04G04730, OPUNC08G06900, OPUNC02G04360, OPUNC03G37410, OPUNC07G20410, OPUNC10G12720, OPUNC10G03030, OPUNC08G08560, OPUNC03G31030, OPUNC11G13110, OPUNC02G25980, OPUNC03G16390, OPUNC08G19700, OPUNC02G05740, OPUNC03G26540, OPUNC07G06790,
OPUNC03G31640, OPUNC08G08290, OPUNC03G14310, OPUNC11G05890, OPUNC05G05780, OPUNC06G17920, OPUNC01G40830, OPUNC04G23470, OPUNC11G11680, OPUNC11G09600, OPUNC03G32610, OPUNC03G09600, OPUNC04G24700, OPUNC09G16560, OPUNC01G39690, OPUNC12G06390, OPUNC07G23890, OPUNC12G03440, OPUNC06G04700, OPUNC10G13960, OPUNC06G01740, OPUNC03G03370, OPUNC10G05850, OPUNC08G12400, OPUNC07G07480,
OPUNC03G07040, OPUNC05G09080, OPUNC04G19290, OPUNC04G26200, OPUNC02G19030, OPUNC10G08050, OPUNC12G06710, OPUNC12G01240, OPUNC11G04620, OPUNC07G01830, OPUNC02G15860, OPUNC05G22810, OPUNC01G09470, OPUNC06G06260, EPlOPUG00000004907, OPUNC11G18530, OPUNC05G11050, OPUNC06G18370, OPUNC11G13070, OPUNC07G17410, OPUNC09G10920, OPUNC05G02930, MLO, OPUNC04G12700, OPUNC12G13430,
OPUNC06G09700, OPUNC05G20390, OPUNC07G23550, OPUNC11G01970, OPUNC08G04430, OPUNC06G20400, OPUNC04G26820, OPUNC03G27670, OPUNC01G18010, OPUNC04G17050, OPUNC08G14690, OPUNC12G11760, EPlOPUG00000004187, OPUNC02G18890, OPUNC04G25540, OPUNC03G10890, OPUNC12G01230, OPUNC01G33530, OPUNC03G30020, EPlOPUG00000000599, EPlOPUG00000001999, OPUNC01G39450, OPUNC03G11800, OPUNC12G09630, OPUNC02G31050,
OPUNC03G22420, OPUNC02G26290, OPUNC11G18260, OPUNC06G22870, OPUNC05G01270, OPUNC01G27380, OPUNC01G15420, OPUNC01G27920, EPlOPUG00000002484, OPUNC03G34700, OPUNC01G26400, OPUNC01G10010, OPUNC11G11560, OPUNC11G09060, OPUNC05G10710, OPUNC01G26030, OPUNC08G07470, OPUNC03G01250, OPUNC07G18710, OPUNC10G02050, OPUNC05G01520, OPUNC07G03110, EPlOPUG00000000926, OPUNC05G23690, OPUNC05G02850,
OPUNC01G04550, EPlOPUG00000000083, OPUNC04G17860, OPUNC09G10200, OPUNC04G12440, OPUNC08G12760, OPUNC03G04250, OPUNC07G18640, OPUNC03G10400, OPUNC01G05030, OPUNC12G12140, OPUNC02G06430, OPUNC03G00470, OPUNC09G09860, OPUNC06G13550, OPUNC03G34410, OPUNC11G06010, OPUNC02G06460, OPUNC07G01090, OPUNC07G02020, OPUNC10G16040, OPUNC01G36230, OPUNC04G23930, OPUNC07G25290, OPUNC08G19520,
OPUNC06G21800, OPUNC02G07100, OPUNC01G26370, OPUNC04G00100, OPUNC02G02020, OPUNC08G21890, OPUNC12G02250, OPUNC07G18690, OPUNC03G14190, OPUNC04G22070, OPUNC10G09960, OPUNC02G34190, OPUNC05G20350, OPUNC08G17700, OPUNC01G15780, OPUNC03G32470, OPUNC04G06390, OPUNC05G11290, OPUNC12G15940, OPUNC06G18120, OPUNC03G21080, OPUNC06G23790, OPUNC01G35910, OPUNC08G14660, OPUNC01G01210,
OPUNC07G02550, OPUNC05G18990, OPUNC01G34800, OPUNC05G14810, OPUNC09G09930, OPUNC01G19030, OPUNC01G42920, OPUNC06G09220, OPUNC10G08010, OPUNC02G01090, OPUNC07G04270, OPUNC09G13080, OPUNC01G21880, OPUNC04G12790, OPUNC11G08950, OPUNC01G09710, OPUNC01G03310, OPUNC06G21760, OPUNC09G09830, OPUNC08G02430, OPUNC05G09840, OPUNC03G28780, OPUNC04G17950, OPUNC07G25060, OPUNC07G19370,
OPUNC10G12730, OPUNC12G04780, OPUNC04G04300, OPUNC07G20720, OPUNC09G16600, OPUNC02G30010, OPUNC03G35110, OPUNC02G18450, OPUNC04G21550, OPUNC05G23890, OPUNC11G15000, OPUNC01G20290, OPUNC01G19970, OPUNC05G16660, OPUNC02G35300, OPUNC01G26390, OPUNC12G15740, OPUNC01G07860, OPUNC02G10540, OPUNC06G03110, OPUNC05G20980, OPUNC02G14090, OPUNC11G07030, OPUNC01G39740, OPUNC12G04950,
OPUNC11G18540, OPUNC05G24270, OPUNC04G12710, OPUNC06G18620, OPUNC03G03460, OPUNC06G08390, OPUNC06G16330, OPUNC12G04960, OPUNC07G12770, OPUNC04G12950, OPUNC02G05140, OPUNC09G08310, OPUNC08G18760, OPUNC01G06090, OPUNC02G18420, OPUNC04G13050, OPUNC01G30010, OPUNC01G43180, OPUNC08G20330, OPUNC09G08170, OPUNC04G28310, OPUNC09G14880, OPUNC07G21100, OPUNC08G12900, OPUNC03G10330,
OPUNC04G25190, OPUNC06G24390, OPUNC07G14040, RBCS, OPUNC02G08830, OPUNC02G31070, OPUNC03G37650, OPUNC01G02460, OPUNC11G07740, OPUNC06G23620, OPUNC05G09180, OPUNC05G14460, OPUNC04G03010, OPUNC10G08970, OPUNC03G24240, OPUNC10G00950, OPUNC04G12110, OPUNC01G33190, OPUNC07G13310, OPUNC01G39480, OPUNC03G37040, OPUNC08G10910, EPlOPUG00000004185, OPUNC03G36540, OPUNC10G08270,
OPUNC06G05110, OPUNC02G35400, EPlOPUG00000002208, OPUNC01G37440, OPUNC09G16350, OPUNC04G19670, OPUNC03G29260, OPUNC01G12780, OPUNC11G12280, OPUNC01G02480, OPUNC03G37380, EPlOPUG00000003970, OPUNC09G11600, OPUNC11G13080, OPUNC01G10250, OPUNC08G18160, OPUNC01G40220, OPUNC07G03400, OPUNC04G02720, OPUNC06G16690, OPUNC12G17040, OPUNC02G04140, OPUNC01G28260, EPlOPUG00000004119, OPUNC07G10820,
OPUNC02G12860, OPUNC07G23310, OPUNC03G34940, OPUNC07G21940, EPlOPUG00000004184, OPUNC10G15320, OPUNC08G05490, OPUNC04G12930, EPlOPUG00000003447, OPUNC05G01400, OPUNC09G11730, OPUNC02G13570, OPUNC07G19010, OPUNC08G16440, OPUNC06G15050, OPUNC09G14760, OPUNC10G06760, OPUNC06G15580, OPUNC08G19190, OPUNC03G11810, OPUNC12G03660, OPUNC05G12140, OPUNC03G33400, OPUNC07G22980, OPUNC03G10630,
OPUNC07G00740, OPUNC04G05640, OPUNC12G13320, OPUNC07G12950, OPUNC07G14550, OPUNC07G06530, OPUNC07G01200, OPUNC08G21480, OPUNC06G21040, OPUNC03G26700, OPUNC09G18760, OPUNC03G13100, OPUNC02G02630, OPUNC03G16680, OPUNC01G30430, OPUNC03G14130, OPUNC08G05660, EPlOPUG00000000598, OPUNC03G25520, OPUNC12G03310, OPUNC01G09020, OPUNC10G05180, OPUNC11G09400, OPUNC05G01440, OPUNC12G03330,
OPUNC01G35930, OPUNC07G04320, OPUNC09G02970, OPUNC02G10850, OPUNC10G10940, OPUNC09G08930, OPUNC02G30160, OPUNC09G14590, OPUNC08G15760, OPUNC01G14200, OPUNC12G12190, OPUNC07G13670, OPUNC07G19830, OPUNC08G17770, OPUNC07G21200, EPlOPUG00000000575, OPUNC09G10950, OPUNC04G25010, OPUNC02G29830, OPUNC03G32220, OPUNC01G09460, OPUNC12G16320, OPUNC06G00970, OPUNC02G22140, GATA,
OPUNC05G17320, OPUNC08G08570, OPUNC06G22370, OPUNC02G34340, OPUNC04G03980, EPlOPUG00000000749, OPUNC04G13700, OPUNC02G08410, OPUNC02G27940, OPUNC04G17470, OPUNC05G04120, OPUNC04G23900, OPUNC04G16440, OPUNC01G20500, OPUNC05G02970, OPUNC09G11580, OPUNC01G39530, OPUNC01G07160, OPUNC04G04840, OPUNC03G28460, OPUNC11G15430, OPUNC06G24260, OPUNC09G08700, OPUNC06G20430, OPUNC01G19620,
OPUNC08G07850, OPUNC03G33070, OPUNC02G02280, OPUNC09G16450, OPUNC08G06140, OPUNC12G06960, OPUNC08G20340, OPUNC10G06910, OPUNC07G24820, OPUNC06G11360, OPUNC02G00710, OPUNC06G01970, OPUNC06G03820, OPUNC02G09320, OPUNC03G14200, OPUNC11G06780, OPUNC12G13860, OPUNC11G12700, OPUNC04G12250, OPUNC03G16750, OPUNC09G17390, OPUNC03G37390, OPUNC11G17550, OPUNC07G24350, OPUNC01G23240,
OPUNC01G10750, OPUNC03G13350, OPUNC06G06940, OPUNC03G21950, OPUNC03G32600, OPUNC03G07610, OPUNC06G20990, OPUNC07G01890, OPUNC07G16730, OPUNC04G08680, OPUNC06G20820, OPUNC11G08000, OPUNC12G03250, OPUNC06G00960, OPUNC02G18100, OPUNC05G18760, OPUNC03G16050, OPUNC02G04150, OPUNC01G37880, OPUNC08G19690, OPUNC09G14240, OPUNC07G13030, OPUNC08G06970, OPUNC03G15410, OPUNC05G00730,
OPUNC03G25670, OPUNC04G12120, OPUNC05G13450, OPUNC02G33400, OPUNC08G00700, OPUNC04G18490, OPUNC03G05990, OPUNC02G06580, OPUNC08G13300, OPUNC03G36220, OPUNC08G17340, OPUNC11G03240, OPUNC08G13440, OPUNC04G17060, OPUNC03G01020, OPUNC02G15160, OPUNC08G14160, OPUNC05G16210, OPUNC09G16580, OPUNC11G01110, OPUNC01G38300, OPUNC05G23820, OPUNC03G15950, OPUNC11G06650, OPUNC08G07070,
OPUNC06G01750, OPUNC03G10700, OPUNC01G06610, OPUNC07G17450, OPUNC04G09860, OPUNC01G26830, OPUNC02G28360, OPUNC02G09860, OPUNC09G07930, OPUNC05G21240, OPUNC06G16810, OPUNC10G01660, OPUNC03G14210, OPUNC06G24690, OPUNC03G26040, OPUNC04G23270, OPUNC03G01310, OPUNC03G17070, OPUNC09G00340, OPUNC03G15840, OPUNC04G16160, OPUNC09G17740, OPUNC02G15140, OPUNC08G20310, OPUNC01G39510,
OPUNC05G24920, OPUNC10G16380, OPUNC04G13340, OPUNC12G02370, OPUNC01G34790, OPUNC02G22180, OPUNC09G11360, OPUNC04G23850, OPUNC12G07440, OPUNC07G01700, OPUNC06G11660, OPUNC03G03000, OPUNC05G19060, OPUNC01G21200, OPUNC04G07970, OPUNC01G17260, OPUNC01G21470, OPUNC04G09490, OPUNC06G17150, OPUNC10G05470, OPUNC01G33570, OPUNC01G32590, OPUNC04G08490, OPUNC05G19360, OPUNC07G21340,
OPUNC12G02750, OPUNC07G24450, OPUNC08G12830, OPUNC01G12980, OPUNC01G10160, OPUNC04G16640, OPUNC12G14210, OPUNC03G05310, OPUNC08G20430, OPUNC11G07760, OPUNC08G21210, OPUNC01G05190, OPUNC06G09950, OPUNC06G16360, MENG, OPUNC07G02220, OPUNC09G06770, OPUNC03G20020, OPUNC10G08750, OPUNC05G14640, OPUNC02G05080, CYN, OPUNC11G02610, OPUNC03G26750, OPUNC11G18760,
OPUNC09G03130, OPUNC01G35070, OPUNC06G12790, OPUNC10G07070, OPUNC04G13720, OPUNC11G09220, OPUNC09G04050, OPUNC03G24900, OPUNC05G22510, OPUNC07G00990, OPUNC01G07630, OPUNC06G00200, OPUNC04G07980, OPUNC08G18480, OPUNC03G02200, OPUNC06G21370, OPUNC11G10040, OPUNC04G26660, OPUNC01G07810, OPUNC09G15180, OPUNC06G24420, OPUNC08G08900, OPUNC01G43060, OPUNC03G04780, OPUNC01G15880,
OPUNC02G07250, OPUNC07G07680, OPUNC02G01340, OPUNC02G32210, OPUNC02G31690, OPUNC04G10300, OPUNC12G04290, OPUNC11G15250, OPUNC09G10900, OPUNC02G28170, OPUNC12G04530, OPUNC01G00720, OPUNC04G10120, OPUNC07G07780, OPUNC09G06490, OPUNC09G15530, OPUNC01G30700, OPUNC02G06090, OPUNC04G07710, OPUNC08G13180, OPUNC11G07560, OPUNC03G33290, OPUNC12G04280, OPUNC12G03740, OPUNC11G17450,
OPUNC07G04130, OPUNC01G25450, OPUNC02G15150, OPUNC05G02840, OPUNC05G16300, OPUNC01G11460, OPUNC01G30220, OPUNC05G02110, OPUNC06G10790, OPUNC02G35100, OPUNC08G10660, OPUNC08G12780, OPUNC01G42460, OPUNC01G02850, OPUNC03G25040, OPUNC02G12190, OPUNC07G10340, OPUNC12G02480, OPUNC04G27510, OPUNC03G13070, EPlOPUG00000002131, OPUNC02G34430, OPUNC02G20290, OPUNC01G38680, OPUNC07G16510,
OPUNC09G15000, OPUNC12G07730, OPUNC03G07600, OPUNC04G26190, OPUNC05G18160, OPUNC01G37430, OPUNC09G17310, OPUNC02G20790, OPUNC08G01390, OPUNC07G25080, OPUNC05G21530, OPUNC10G04800, OPUNC12G13930, OPUNC02G17080, EPlOPUG00000002650, OPUNC02G19560, OPUNC05G03850, OPUNC01G12210, OPUNC11G15500, OPUNC01G15440, OPUNC08G12470, OPUNC11G17380, OPUNC05G17900, OPUNC12G15230, OPUNC12G11110,
OPUNC01G10450, OPUNC07G16550, OPUNC03G18830, OPUNC10G13580, OPUNC01G04660, OPUNC09G00900, EPlOPUG00000004186, OPUNC06G07150, OPUNC01G12580, OPUNC05G05930, OPUNC06G16210, OPUNC07G08160, OPUNC04G18170, OPUNC02G17580, OPUNC02G07890, OPUNC03G06950, OPUNC09G08150, OPUNC03G31070, OPUNC04G12290, OPUNC12G17100, OPUNC05G04170, OPUNC11G15510, OPUNC01G36180, OPUNC02G25970, OPUNC02G16990,
OPUNC01G05900, EPlOPUG00000001717, OPUNC07G19610, OPUNC03G18640, OPUNC05G15420, OPUNC05G21420, OPUNC09G10430, OPUNC10G07800, OPUNC05G03350, EPlOPUG00000004618, OPUNC01G42230, OPUNC10G02610, OPUNC08G16900, OPUNC01G10020, OPUNC01G31080, OPUNC03G03800, OPUNC08G00990, OPUNC02G24530, OPUNC10G17360, OPUNC04G21570, OPUNC01G40170, OPUNC05G03660, OPUNC08G12850, EPlOPUG00000004821, OPUNC09G11590,
OPUNC04G09630, OPUNC06G02190, OPUNC01G05490, OPUNC06G19530, OPUNC11G12020, OPUNC04G20780, OPUNC07G05650, OPUNC06G25640, OPUNC08G00530, OPUNC11G04770, OPUNC02G28590, OPUNC02G13630, OPUNC06G05400, OPUNC05G02420, OPUNC12G09380, OPUNC08G20010, OPUNC01G23010, OPUNC12G14480, OPUNC01G34620, OPUNC04G27300, OPUNC11G19290, OPUNC07G01690, OPUNC07G21270, OPUNC12G08660, OPUNC01G27830,
OPUNC01G26770, OPUNC04G06250, OPUNC06G25070, OPUNC12G13440, OPUNC06G08380, OPUNC09G17750, OPUNC01G22310, OPUNC03G26660, OPUNC04G23540, OPUNC04G06940, OPUNC08G00160, OPUNC01G10190, OPUNC02G10560, OPUNC01G14570, OPUNC11G12580, OPUNC08G05510, OPUNC01G08990, OPUNC02G34840, OPUNC06G09390, OPUNC07G17120, OPUNC10G14620, OPUNC09G17770, OPUNC03G11820, OPUNC04G16870, OPUNC05G03120,
OPUNC07G00180, OPUNC07G02780, OPUNC05G02830, OPUNC07G21410, OPUNC10G01640, OPUNC01G03660, OPUNC03G25530, OPUNC06G08520, OPUNC03G10360, OPUNC04G23460, OPUNC10G06860, OPUNC01G07340, EPlOPUG00000004617, OPUNC01G39520, OPUNC02G07030, OPUNC01G30460, EPlOPUG00000003866, OPUNC08G13470, OPUNC03G36550, OPUNC06G08420, OPUNC01G28130, OPUNC01G09210, OPUNC06G03180, OPUNC02G26650, OPUNC08G18680,
OPUNC01G17520, OPUNC02G01480, OPUNC06G18240, OPUNC11G17580, OPUNC09G15920, OPUNC05G13830, OPUNC09G07950, OPUNC01G18520, OPUNC03G11550, OPUNC06G16940, OPUNC06G13380, OPUNC07G21950, OPUNC05G08720, OPUNC09G10550, OPUNC05G17750, OPUNC09G12560, OPUNC06G11450, OPUNC06G12310, OPUNC02G16320, OPUNC07G08820, OPUNC10G17010, OPUNC04G27970, OPUNC11G13590, OPUNC03G17240, OPUNC03G13570,
OPUNC11G14160, EPlOPUG00000000110, OPUNC05G23430, OPUNC04G12080, OPUNC04G20320, OPUNC03G20390, OPUNC11G10780, OPUNC04G26860, OPUNC12G17130, OPUNC08G16640, OPUNC06G04010, OPUNC03G35430, OPUNC03G01610, OPUNC10G07880, OPUNC07G04750, EPlOPUG00000004127, OPUNC06G24890, OPUNC01G05570, OPUNC05G10370, OPUNC07G23320, OPUNC07G15000, OPUNC09G08200, OPUNC11G06410, OPUNC04G20540, OPUNC04G26220,
OPUNC07G17620, OPUNC11G12900, OPUNC05G08930, EPlOPUG00000001628, OPUNC08G04330, OPUNC05G03150, OPUNC05G11960, OPUNC06G23710, OPUNC08G18290, OPUNC02G21010, OPUNC03G17690, OPUNC01G27710, OPUNC10G12700, OPUNC02G12170, OPUNC10G17480, OPUNC06G08120, OPUNC12G11970, EPlOPUG00000002037, OPUNC01G09680, OPUNC04G10050, OPUNC01G33130, OPUNC09G15860, OPUNC01G31960, OPUNC05G22010, OPUNC01G09130,
OPUNC02G02270, OPUNC03G28450, OPUNC05G02250, EPlOPUG00000001301, OPUNC05G14140, OPUNC12G15020, OPUNC10G00920, OPUNC02G14190, OPUNC08G03840, OPUNC10G09490, OPUNC07G21350, OPUNC02G17530, OPUNC01G13690, OPUNC09G11840, OPUNC07G05340, OPUNC07G14080, OPUNC04G24450, OPUNC07G20510, OPUNC05G11750, OPUNC07G06650, OPUNC09G08250, OPUNC02G32190, OPUNC03G18870, OPUNC10G14080, OPUNC05G06080,
OPUNC06G16090, EPlOPUG00000000480, OPUNC06G25680, OPUNC09G03830, OPUNC03G36160, OPUNC10G02350, OPUNC01G10320, OPUNC07G09960, OPUNC04G07110, EPlOPUG00000004183, OPUNC11G07570, OPUNC06G25090, OPUNC02G27370, OPUNC07G10750, OPUNC06G09520, OPUNC03G15750, OPUNC03G02920, OPUNC09G10380, OPUNC11G07770, OPUNC04G05380, OPUNC03G24680, OPUNC09G08430, OPUNC01G35990, OPUNC02G02820, EPlOPUG00000004833,
OPUNC08G08080, OPUNC05G21320, OPUNC12G15540, OPUNC12G15340, OPUNC01G32570, OPUNC12G14220, OPUNC01G36190, OPUNC03G34750, OPUNC03G24960, OPUNC08G08520, EPlOPUG00000002355, OPUNC04G13040, OPUNC06G00290, OPUNC12G05200, OPUNC10G00190, OPUNC03G37660, EPlOPUG00000002451, OPUNC04G14020, OPUNC11G05870, OPUNC06G16300, OPUNC10G12220, OPUNC08G20890, OPUNC09G12660, OPUNC02G27930, OPUNC12G13870,
OPUNC02G07970, OPUNC08G09810, OPUNC06G23110, OPUNC02G14600, OPUNC09G10030, OPUNC12G16760, OPUNC03G03490, OPUNC06G25480, OPUNC02G12290, OPUNC06G15040, OPUNC12G06360, OPUNC09G07920, OPUNC02G01130, OPUNC03G33650, OPUNC05G22700, OPUNC11G04220, OPUNC07G17460, OPUNC09G08910, OPUNC06G06390, OPUNC05G04070, OPUNC09G17630, OPUNC05G18850, OPUNC04G25850, OPUNC08G15590, OPUNC09G12520,
OPUNC08G15440, OPUNC02G09850, OPUNC02G03080, OPUNC07G20110, OPUNC04G10950, OPUNC11G17250, OPUNC02G10570, OPUNC04G09330, OPUNC06G21900, OPUNC12G11000, OPUNC02G23750, OPUNC07G10010, EPlOPUG00000003339, OPUNC04G18890, OPUNC03G25510, OPUNC01G37110, OPUNC05G18170, OPUNC11G06740, OPUNC06G11740, OPUNC06G21870, OPUNC03G08010, OPUNC02G26280, OPUNC12G01220, OPUNC08G00580, OPUNC02G15920,
OPUNC02G30560, OPUNC04G18050, OPUNC02G35110, OPUNC03G29680, OPUNC10G17230, OPUNC10G11570, OPUNC05G22830, OPUNC04G07330, OPUNC08G04170, OPUNC08G01890, OPUNC02G20620, OPUNC07G00850, OPUNC08G03580, OPUNC12G15410, OPUNC07G13240, OPUNC12G13550, OPUNC08G13760, EPlOPUG00000003380, OPUNC01G28580, OPUNC01G43530, OPUNC08G13870, OPUNC05G25570, OPUNC05G23830, OPUNC07G25470, OPUNC02G02420,
OPUNC11G19370, OPUNC07G16930, OPUNC05G19050, OPUNC06G23940, OPUNC04G25450, OPUNC01G21190, OPUNC11G07520, OPUNC10G07260, OPUNC01G14490, OPUNC01G10940, OPUNC06G09450, OPUNC05G24570, OPUNC12G09860
